Organism: Physcomitrium patens
Source: MapMan bin assignment (MapMan store resource 542)

Genes assigned to this bin (1):
- pp3c14_4050v3.1

MapMan bin: Coenzyme metabolism > molybdenum cofactor biosynthesis > molybdenum ion insertion > bifunctional molybdopterin adenylyltransferase and molybdenumtransferase (CNX1)
Identifier: 7.1.3.1
Parent bin: Coenzyme metabolism > molybdenum cofactor biosynthesis > molybdenum ion insertion
